Organism: Elaeis guineensis
Source: MapMan bin assignment (PLAZA 5.0)

Genes assigned to this bin (5):
p5.00_sc00003_p0067 p5.00_sc00069_p0107 p5.00_sc00074_p0055 p5.00_sc00099_p0073 p5.00_sc00383_p0005

MapMan bin: RNA processing > messenger ribonucleoparticle (mRNP) export > TREX/THO mRNP trafficking complex > mRNA export adaptor activities > mRNA-binding adaptor (ALY/Tho4)
Identifier: 16.10.1.2.1
Parent bin: RNA processing > messenger ribonucleoparticle (mRNP) export > TREX/THO mRNP trafficking complex > mRNA export adaptor activities
